Organism: Beta vulgaris
Source: MapMan bin assignment (PLAZA 5.0)

Genes assigned to this bin (2):
- EL10Ac4g09287
- EL10Ac7g17164

MapMan bin: Phytohormone action > gibberellin > perception and signal transduction > receptor protein (GID1)
Identifier: 11.6.2.1
Parent bin: Phytohormone action > gibberellin > perception and signal transduction
